EMBL GEMs Nostoc calcicola FACHB 389: Tyrosine, Tryptophan, and Phenylalanine Metabolism
Organism: Nostoc calcicola FACHB 389
21 reactions and 34 genes.
The model file names no subsystems; reactions are grouped by the subsystem or pathway that their identifiers have in BiGG, VMH, KEGG or MetaCyc, so a group may be only a fragment of its pathway.

1. 3-deoxy-D-arabino-heptulosonate 7-phosphate synthetase (DDPA), EC 2.5.1.54
   D-Erythrose 4-phosphate + H2O + Phosphoenolpyruvate => 2-Dehydro-3-deoxy-D-arabino-heptonate 7-phosphate + Phosphate  (cytosol)
   Genes: WP_073640625.1 or WP_073643547.1 or WP_073644970.1

2. 3-dehydroquinate synthase (DHQS), EC 4.2.3.4
   2-Dehydro-3-deoxy-D-arabino-heptonate 7-phosphate => 3-Dehydroquinate + Phosphate  (cytosol)
   Genes: WP_073640280.1 or WP_073641500.1 or WP_073642333.1

3. 3-dehydroquinate dehydratase, irreversible (DHQTi), EC 4.2.1.10
   3-Dehydroquinate => 3-Dehydroshikimate + H2O  (cytosol)
   Genes: WP_073638779.1 or WP_073639965.1

4. Shikimate dehydrogenase (SHK3Dr), EC 1.1.1.282
   3-Dehydroshikimate + H+ + NADPH <=> NADP+ + Shikimate  (cytosol)
   Genes: WP_073645219.1

5. Shikimate kinase (SHKK), EC 2.7.1.71
   ATP + Shikimate => ADP + H+ + Shikimate 5-phosphate  (cytosol)
   Genes: WP_073642602.1

6. 3-phosphoshikimate 1-carboxyvinyltransferase (PSCVT), EC 2.5.1.19
   Phosphoenolpyruvate + Shikimate 5-phosphate <=> 5-O-(1-Carboxyvinyl)-3-phosphoshikimate + Phosphate  (cytosol)
   Genes: WP_073639243.1

7. Chorismate synthase (CHORS), EC 4.2.3.5
   5-O-(1-Carboxyvinyl)-3-phosphoshikimate => Chorismate + Phosphate  (cytosol)
   Genes: WP_073644076.1

8. Anthranilate synthase (ANS), EC 4.1.3.27
   Chorismate + L-Glutamine => Anthranilate + L-Glutamate + H+ + Pyruvate  (cytosol)
   Genes: WP_073643575.1 or (WP_073638604.1 and WP_073643575.1) or (WP_073643031.1 and WP_073643575.1) or (WP_073643575.1 and WP_073644568.1)

9. Anthranilate phosphoribosyltransferase (ANPRT), EC 2.4.2.18
   Anthranilate + 5-Phospho-alpha-D-ribose 1-diphosphate => Diphosphate + N-(5-Phospho-D-ribosyl)anthranilate  (cytosol)
   Genes: WP_073642272.1 or WP_073643575.1 or WP_073643811.1

10. Phosphoribosylanthranilate isomerase (irreversible) (PRAIi), EC 5.3.1.24
   N-(5-Phospho-D-ribosyl)anthranilate => 1-(2-Carboxyphenylamino)-1-deoxy-D-ribulose 5-phosphate  (cytosol)
   Genes: WP_073638594.1

11. Indole-3-glycerol-phosphate synthase (IGPS), EC 4.1.1.48
   1-(2-Carboxyphenylamino)-1-deoxy-D-ribulose 5-phosphate + H+ => C'-(3-Indolyl)-glycerol 3-phosphate + CO2 + H2O  (cytosol)
   Genes: WP_073640738.1

12. Tryptophan synthase (indoleglycerol phosphate) (TRPS1), EC 4.2.1.20
   C'-(3-Indolyl)-glycerol 3-phosphate + L-Serine => Glyceraldehyde 3-phosphate + H2O + L-Tryptophan  (cytosol)
   Genes: WP_073640956.1 and WP_073645260.1

13. Tryptophanase (L-tryptophan) (TRPAS2), EC 4.1.99.1
   H2O + L-Tryptophan <=> Indole + Ammonium + Pyruvate  (cytosol)
   Genes: WP_073639461.1

14. Phenylalanine transaminase (PHETA1), EC 2.6.1.9
   2-Oxoglutarate + L-Phenylalanine <=> L-Glutamate + Phenylpyruvate  (cytosol)
   Genes: WP_073639025.1 or WP_073639791.1 or WP_073642386.1 or WP_073642668.1 or WP_073644105.1 or WP_073645550.1 or WP_084177647.1

15. Tyrosine transaminase (TYRTA), EC 2.6.1.1, 2.6.1.5, 2.6.1.57
   2-Oxoglutarate + L-Tyrosine <=> 3-(4-Hydroxyphenyl)pyruvate + L-Glutamate  (cytosol)
   Genes: WP_073639025.1 or WP_073639791.1 or WP_073642668.1 or WP_073644105.1 or WP_073645550.1 or WP_084177647.1

16. Indolepyruvate ferredoxin oxidoreductase (phenylpyvurate) (IOR2b)
   CoA + Phenylpyruvate + Ferredoxin (oxidized form 4:2) <=> CO2 + H+ + Phenylacetyl-CoA + Ferredoxin (reduced form 4:2)  (cytosol)

17. Indolepyruvate ferredoxin oxidoreductase (IORb)
   CoA + Indolepyruvate + Ferredoxin (oxidized form 4:2) <=> CO2 + H+ + Ferredoxin (reduced form 4:2) + S-2-(indol-3-yl)acetyl-CoA  (cytosol)

18. Chorismate mutase (CHORM), EC 5.4.99.5
   Chorismate => Prephenate  (cytosol)
   Genes: WP_073639995.1 or WP_073643547.1 or WP_084177747.1

19. Prephenate dehydrogenase (PPND), EC 1.3.1.12
   NAD+ + Prephenate => 3-(4-Hydroxyphenyl)pyruvate + CO2 + NADH  (cytosol)
   Genes: WP_073644764.1

20. Prephenate dehydratase (PPNDH), EC 4.2.1.91
   H+ + Prephenate => CO2 + H2O + Phenylpyruvate  (cytosol)
   Genes: WP_073641188.1

21. Indole 3 pyruvate decarboxylase (INDPYRD), EC 4.1.1.74
   H+ + Indolepyruvate <=> CO2 + Indole 3 acetaldehyde  (cytosol)